Lipoate biosynthesis in Salinicola tamaricis F01

Genome GCF_003006155.1 (Gammaproteobacteria); 2 of 3 orthologous groups present.

- LipA, Lipoate synthase (COG0320; EC 2.8.1.8): CN538_RS18270 (WP_198651809.1, 329 aa)
  [[Fe-S] cluster scaffold protein carrying a second [4Fe-4S](2+) cluster] + N(6)-octanoyl-L-lysyl-[protein] + 2 oxidized [2Fe-2S]-[ferredoxin] + 2 S-adenosyl-L-methionine + 4 H(+) = [[Fe-S] cluster scaffold protein] + N(6)-[(R)-dihydrolipoyl]-L-lysyl-[protein] + 4 Fe(3+) + 2 hydrogen sulfide + 2 5'-deoxyadenosine + 2 L-methionine + 2 reduced [2Fe-2S]-[ferredoxin]
- LipB, Lipoate-protein ligase B (COG0321; EC 2.3.1.181): CN538_RS18275 (WP_106420707.1, 222 aa)
  octanoyl-[ACP] + L-lysyl-[protein] = N(6)-octanoyl-L-lysyl-[protein] + holo-[ACP] + H(+)
Not found in this genome: LplA (COG0095)
